Organism: Pseudochrobactrum algeriensis, genome GCF_018436245.1 (Alphaproteobacteria); 17 of 23 orthologous groups of one pathway present.

- AroG2, 3-deoxy-D-arabino-heptulosonate 7-phosphate (DAHP) synthase (COG3200; EC 2.5.1.54): KHQ09_RS08160 (WP_075655519.1, 459 aa)
  D-erythrose 4-phosphate + phosphoenolpyruvate + H2O = 7-phospho-2-dehydro-3-deoxy-D-arabino-heptonate + phosphate
- AroB, 3-dehydroquinate synthetase (COG0337; EC 4.2.3.4): KHQ09_RS17140 (WP_213599529.1, 374 aa)
  7-phospho-2-dehydro-3-deoxy-D-arabino-heptonate = 3-dehydroquinate + phosphate
- AroQ, 3-dehydroquinate dehydratase (COG0757; EC 4.2.1.10): KHQ09_RS10700 (WP_213598203.1, 149 aa)
  3-dehydroquinate = 3-dehydroshikimate + H2O
- AroE, Shikimate 5-dehydrogenase (COG0169; EC 1.1.1.25): KHQ09_RS17390 (WP_213599572.1, 283 aa)
  shikimate + NADP(+) = 3-dehydroshikimate + NADPH + H(+)
- AroK, Shikimate kinase (COG0703; EC 2.7.1.71): KHQ09_RS17135 (WP_213599527.1, 202 aa)
  shikimate + ATP = 3-phosphoshikimate + ADP + H(+)
- AroA, 5-enolpyruvylshikimate-3-phosphate synthase (COG0128; EC 2.5.1.19): KHQ09_RS02395 (WP_213596060.1, 450 aa)
  3-phosphoshikimate + phosphoenolpyruvate = 5-O-(1-carboxyvinyl)-3-phosphoshikimate + phosphate
- AroC, Chorismate synthase (COG0082; EC 4.2.3.5): KHQ09_RS05780 (WP_213596964.1, 363 aa)
  5-O-(1-carboxyvinyl)-3-phosphoshikimate = chorismate + phosphate
- PheA, Chorismate mutase (COG1605; EC 5.4.99.5): KHQ09_RS15710 (WP_028233597.1, 105 aa)
  chorismate = prephenate
- PheA2, Prephenate dehydratase (COG0077; EC 4.2.1.51): KHQ09_RS02330 (WP_213596042.1, 288 aa)
  prephenate + H(+) = 3-phenylpyruvate + CO2 + H2O
- TyrA, Prephenate dehydrogenase (COG0287; EC 1.3.1.12): KHQ09_RS16930 (WP_213599486.1, 309 aa)
  prephenate + NAD(+) = 3-(4-hydroxyphenyl)pyruvate + CO2 + NADH
- TrpE, Anthranilate/para-aminobenzoate synthases component I (COG0147): KHQ09_RS11400 (WP_213599954.1, 723 aa), KHQ09_RS13445 (WP_213600008.1, 391 aa)
- PabA, Anthranilate/para-aminobenzoate synthase component II (glutamine amidotransferase) (COG0512): KHQ09_RS11400 (WP_213599954.1, 723 aa)
- TrpD, Anthranilate phosphoribosyltransferase glycosyltransferase domain (COG0547; EC 2.4.2.18): KHQ09_RS08345 (WP_213597624.1, 340 aa), KHQ09_RS13120 (WP_213598673.1, 501 aa)
  N-(5-phospho-beta-D-ribosyl)anthranilate + diphosphate = 5-phospho-alpha-D-ribose 1-diphosphate + anthranilate
- TrpF, Phosphoribosylanthranilate isomerase (COG0135; EC 5.3.1.24): KHQ09_RS17585 (WP_213599640.1, 220 aa)
  N-(5-phospho-beta-D-ribosyl)anthranilate = 1-(2-carboxyphenylamino)-1-deoxy-D-ribulose 5-phosphate
- TrpC, Indole-3-glycerol phosphate synthase (COG0134; EC 4.1.1.48): KHQ09_RS08340 (WP_213597622.1, 265 aa)
  1-(2-carboxyphenylamino)-1-deoxy-D-ribulose 5-phosphate + H(+) = (1S,2R)-1-C-(indol-3-yl)glycerol 3-phosphate + CO2 + H2O
- TrpA, Tryptophan synthase alpha chain (COG0159; EC 4.2.1.20): KHQ09_RS17575 (WP_116088654.1, 279 aa)
  (1S,2R)-1-C-(indol-3-yl)glycerol 3-phosphate + L-serine = D-glyceraldehyde 3-phosphate + L-tryptophan + H2O
- TrpB, Tryptophan synthase beta chain (COG0133; EC 4.2.1.20): KHQ09_RS17580 (WP_213599638.1, 414 aa)
  (1S,2R)-1-C-(indol-3-yl)glycerol 3-phosphate + L-serine = D-glyceraldehyde 3-phosphate + L-tryptophan + H2O
Not found in this genome: AroGA (COG2876), AroG1 (COG0722), AroD (COG0710), AroK2 (COG1685), AroH (COG4401), TrpB2 (COG1350)

Pathway or system: Aromatic amino acid biosynthesis.
